Pathway: Acarbose and validamycin biosynthesis - Desulfosudis oleivorans
KEGG pathway dol00525
Organism: Desulfosudis oleivorans (Prokaryotes > Bacteria > Thermodesulfobacteriota > Desulfosudis)
Projected from a reference pathway through KEGG orthologs, so not all of it need apply to this organism.
Class: Metabolism > Biosynthesis of other secondary metabolites

Reactions:
- D-Glucose 1-phosphate => dTDP-glucose. dTTP + D-Glucose 1-phosphate <=> Diphosphate + dTDP-glucose (R02328, EC 2.7.7.24). Catalysed by glucose-1-phosphate thymidylyltransferase: Dole_1011.
- dTDP-glucose => dTDP-4-oxo-6-deoxy-D-glucose. dTDP-glucose <=> dTDP-4-oxo-6-deoxy-D-glucose + H2O (R06513, EC 4.2.1.46). Catalysed by dTDP-glucose 4,6-dehydratase: Dole_1010.
